Organism: Drosophila melanogaster

Inferred computationally, by protein orthology, from the curated human pathway; names of forms and residue numbers follow that pathway's proteins.

Steps in order:

(1) KHK dimer phosphorylates Fru to Fru 1-P
Inputs: ATP + beta-D-Fru
Outputs: beta-D-Fru 1-P + ADP + H+
Takes place in: cytosol
Catalyst: KHK dimer, ketohexokinase activity (EC 2.7.1.3)
Activated by: K+
Negative regulators: ADP
Where:
  beta-D-Fru = beta-D-fructofuranose
  beta-D-Fru 1-P = beta-D-fructofuranose 1-phosphate(2-)
  KHK dimer = complex of 2 KHK (CG7328)
PMID: 12941785, 19237742, 16266770, 7833921, 22371574, 20841500
Follows, from another pathway: SORD oxidizes D-sorbitol to Fru
Leads to: step 2

(2) ALDOB tetramer cleaves Fru-1-P to GA and DHAP
Inputs: beta-D-Fru 1-P
Outputs: GA + DHAP
Takes place in: cytosol
Catalyst: ALDOB tetramer, fructose-1-phosphate aldolase activity
Where:
  GA = D-glyceraldehyde
  DHAP = glycerone phosphate(2-)
  ALDOB tetramer = complex of 4 ALDOB (Ald1)
PMID: 5777313, 8535439, 9610797, 13093749, 5353106, 805723, 11679716
Leads to: step 3
Leads on, in another pathway, to: TPI1 dimer isomerizes DHAP to GA3P

(3) ALDH1A1 oxidises GA to DGA
Inputs: NAD + H2O + GA
Outputs: DGA + NADH + 2 H+
Takes place in: cytosol
Catalyst: ALDH1A1 tetramer, aldehyde dehydrogenase (NAD+) activity (EC 1.2.1.3)
Where:
  DGA = D-glycerate
  ALDH1A1 tetramer = complex of 4 Homologues of ALDH1A1
  Homologues of ALDH1A1 = any of CT19744 (CG31075)(2-501), Aldh(2-501)
PMID: 23444097
Leads to: step 4

(4) GLYCTK phosphorylates DGA to 3PDGA
Inputs: ATP + DGA
Outputs: 3PDGA + ADP + H+
Takes place in: cytosol
Catalyst: GLYCTK (CG9886), glycerate kinase activity (EC 2.7.1.31)
Where:
  3PDGA = 3-phosphonato-D-glycerate(3-)
PMID: 2537226, 20949620, 16753811

Members (5): Ald1, Aldh, CG31075, CG7328, CG9886

Name of the pathway: Fructose catabolism
Reactome R-DME-70350; GO: obsolete fructose catabolic process to hydroxyacetone phosphate and glyceraldehyde-3-phosphate (GO:0061624)

Parent pathway: Fructose metabolism

PMID: 8213607, 5823111